Purine salvage in Avibacterium paragallinarum FARPER-174

Genome GCF_003864155.1 (Gammaproteobacteria); 3 of 5 orthologous groups present.

- DeoD, Purine-nucleoside phosphorylase (COG0813; EC 2.4.2.1): EIA51_RS09565 (WP_017805375.1, 238 aa)
- Apt, Adenine/guanine phosphoribosyltransferases (COG0503; EC 2.4.2.7): EIA51_RS00410 (WP_124994777.1, 154 aa), EIA51_RS07295 (WP_035685904.1, 180 aa)
- HptA, Hypoxanthine-guanine phosphoribosyltransferase (COG0634; EC 2.4.2.8): EIA51_RS09970 (WP_026138585.1, 179 aa)
Not found in this genome: XapA (COG0005), Hpt1 (COG2236)
